[NiFe] hydrogenase maturation in Campylobacter sputorum subsp. sputorum

Class: Protein modification. Proteins placed by automatic annotation (unreviewed entries).

Member. Genes: hypF (NCTC12475_00503, A0A381DI43)
  C-terminal L-cysteinyl-[HypE protein] + carbamoyl phosphate + ATP + H2O = C-terminal S-carboxamide-L-cysteinyl-[HypE protein] + AMP + phosphate + diphosphate + H(+) [RHEA:55636]
